Organism: Amycolatopsis rhizosphaerae. Proteins placed by automatic annotation (unreviewed entries).

Sub-pathway: isopentenyl diphosphate from 1-deoxy-D-xylulose 5-phosphate
Step 1 of 6: 1-deoxy-D-xylulose-5-phosphate reductoisomerase (EC 1.1.1.267). Genes: dxr (FNH05_21650, A0A558C6A0)
  2-C-methyl-D-erythritol 4-phosphate + NADP(+) = 1-deoxy-D-xylulose 5-phosphate + NADPH + H(+) [RHEA:13717]
Step 3 of 6: 4-(cytidine 5'-diphospho)-2-C-methyl-D-erythritol kinase (EC 2.7.1.148). Genes: ispE (FNH05_25955, A0A558BH49)
  4-CDP-2-C-methyl-D-erythritol + ATP = 4-CDP-2-C-methyl-D-erythritol 2-phosphate + ADP + H(+) [RHEA:18437]
Step 4 of 6: 2-C-methyl-D-erythritol 2,4-cyclodiphosphate synthase (EC 4.6.1.12). Genes: ispF (FNH05_09250, A0A558D3Z4)
  4-CDP-2-C-methyl-D-erythritol 2-phosphate = 2-C-methyl-D-erythritol 2,4-cyclic diphosphate + CMP [RHEA:23864]
Step 5 of 6: (E)-4-hydroxy-3-methylbut-2-enyl-diphosphate synthase (flavodoxin) (EC 1.17.7.3). Genes: ispG (FNH05_27040, A0A558BAQ3)
  (2E)-4-hydroxy-3-methylbut-2-enyl diphosphate + oxidized [flavodoxin] + H2O + 2 H(+) = 2-C-methyl-D-erythritol 2,4-cyclic diphosphate + reduced [flavodoxin] [RHEA:43604]
Step 6 of 6: 4-hydroxy-3-methylbut-2-enyl diphosphate reductase (EC 1.17.7.4). Genes: ispH (FNH05_07235, A0A558D9C8)
  isopentenyl diphosphate + 2 oxidized [2Fe-2S]-[ferredoxin] + H2O = (2E)-4-hydroxy-3-methylbut-2-enyl diphosphate + 2 reduced [2Fe-2S]-[ferredoxin] + 2 H(+) [RHEA:24488]
  dimethylallyl diphosphate + 2 oxidized [2Fe-2S]-[ferredoxin] + H2O = (2E)-4-hydroxy-3-methylbut-2-enyl diphosphate + 2 reduced [2Fe-2S]-[ferredoxin] + 2 H(+) [RHEA:24825]
Step 6 of 6: 4-hydroxy-3-methylbut-2-enyl diphosphate reductase (EC 1.17.7.4). Genes: ispH (FNH05_04580, A0A558DHI2)
  dimethylallyl diphosphate + 2 oxidized [2Fe-2S]-[ferredoxin] + H2O = (2E)-4-hydroxy-3-methylbut-2-enyl diphosphate + 2 reduced [2Fe-2S]-[ferredoxin] + 2 H(+) [RHEA:24825]
  isopentenyl diphosphate + 2 oxidized [2Fe-2S]-[ferredoxin] + H2O = (2E)-4-hydroxy-3-methylbut-2-enyl diphosphate + 2 reduced [2Fe-2S]-[ferredoxin] + 2 H(+) [RHEA:24488]

Pathway: isopentenyl diphosphate biosynthesis via DXP pathway (isoprenoid biosynthesis) in Amycolatopsis rhizosphaerae.
